RNA polymerase in Candidatus Pelagisphaera phototrophica

Genome GCF_014529625.1 (Verrucomicrobiota); 8 of 16 orthologous groups present.

- RpoA, DNA-directed RNA polymerase, alpha subunit/40 kD subunit (COG0202): GA004_RS16450 (WP_283394972.1, 333 aa)
- RpoB, DNA-directed RNA polymerase, beta subunit/140 kD subunit (COG0085): GA004_RS16605 (WP_283394998.1, 1257 aa)
- RpoC, DNA-directed RNA polymerase, beta' subunit/160 kD subunit (COG0086): GA004_RS16600 (WP_283394997.1, 1382 aa)
- RpoD, DNA-directed RNA polymerase, sigma subunit (sigma70/sigma32) (COG0568): GA004_RS03100 (WP_283395833.1, 356 aa), GA004_RS07770 (WP_283396757.1, 577 aa)
- RpoE, DNA-directed RNA polymerase specialized sigma subunit, sigma24 family (COG1595): GA004_RS00425 (WP_283395312.1, 209 aa), GA004_RS01130 (WP_283395448.1, 179 aa), GA004_RS01285 (WP_283395478.1, 192 aa), GA004_RS08025 (WP_283396806.1, 200 aa), GA004_RS08570 (WP_283396913.1, 249 aa), GA004_RS09230 (WP_283393565.1, 179 aa), GA004_RS09980 (WP_283393713.1, 178 aa), GA004_RS13135 (WP_283394329.1, 193 aa), GA004_RS13965 (WP_283394490.1, 180 aa), GA004_RS15490 (WP_283394784.1, 189 aa)
- RpoN, DNA-directed RNA polymerase specialized sigma subunit, sigma54 homolog (COG1508): GA004_RS17145 (WP_283395102.1, 487 aa)
- RpoZ, DNA-directed RNA polymerase, subunit K/omega (COG1758): GA004_RS12040 (WP_283394113.1, 65 aa)
- FliA, DNA-directed RNA polymerase specialized sigma subunit (COG1191): GA004_RS16130 (WP_283394909.1, 271 aa)
Not found in this genome: RpoE (COG3343), RpoEps (COG5503), RpoF (COG1460), RPB5 (COG2012), RPB7 (COG1095), RPB9 (COG1594), RPB11 (COG1761), RPC10 (COG1996)
